MapMan bin: Lipid metabolism > fatty acid biosynthesis > mitochondrial fatty acid synthase (mtFAS) system > acyl carrier protein (mtACP)
Species: Malus domestica
Database: MapMan bin assignment (PLAZA 5.0)
Identifier: 5.1.5.1
Parent bin: Lipid metabolism > fatty acid biosynthesis > mitochondrial fatty acid synthase (mtFAS) system

Genes assigned to this bin (4):
- MD12G1263100
- MD02G1225300
- MD07G1088600
- MD04G1247100
